Organism: Phlebiopsis gigantea 11061_1 CR5-6. Proteins placed by automatic annotation (unreviewed entries).

Other members. Genes: PHLGIDRAFT_94774 (A0A0C3RSP4)

Pathway: N-glycan degradation (glycan metabolism) in Phlebiopsis gigantea 11061_1 CR5-6.
